# Cysteine and methionine metabolism - Flavobacterium nakdongense
KEGG pathway fnd00270
Organism: Flavobacterium nakdongense (Prokaryotes > Bacteria > Bacteroidota > Flavobacterium)
The steps and any description are KEGG's general ones. This genome's genes are matched to them by orthology.
Only part of this genome's gene assignments is listed here.
Class: Metabolism > Amino acid metabolism

Methionine degradation (module M00035, partly present):
Step 1: L-Methionine => S-Adenosyl-L-methionine. Orthophosphate + Diphosphate + S-Adenosyl-L-methionine <=> ATP + L-Methionine + H2O (R00177, EC 2.5.1.6). Catalysed by S-adenosylmethionine synthetase: metK (RF683_08510).
Step 2: S-Adenosyl-L-methionine => S-Adenosyl-L-homocysteine. Reaction R04858.
Step 3: S-Adenosyl-L-homocysteine => L-Homocysteine. S-Adenosyl-L-homocysteine + H2O <=> Adenosine + L-Homocysteine (R00192, EC 3.13.2.1). Catalysed by adenosylhomocysteinase: ahcY (RF683_08760).
Step 4: L-Serine + L-Homocysteine => L-Cystathionine. Reaction R01290.

Further reactions:
  L-Cystathionine => L-Homocysteine. L-Cystathionine + H2O <=> L-Homocysteine + Ammonia + Pyruvate (R01286, EC 4.4.1.13). Catalysed by cysteine-S-conjugate beta-lyase: RF683_09815.
  L-Homocysteine => L-Methionine. 5-Methyltetrahydrofolate + L-Homocysteine <=> Tetrahydrofolate + L-Methionine (R00946, EC 2.1.1.13). Catalysed by 5-methyltetrahydrofolate--homocysteine methyltransferase: metH (RF683_08480).
  2-Oxobutanoate <=> (S)-2-Aminobutanoate. (S)-2-Aminobutanoate + 2-Oxoglutarate <=> 2-Oxobutanoate + L-Glutamate (R10991, EC 2.6.1.42). Catalysed by branched-chain amino acid aminotransferase: RF683_04165.
  L-Cysteine <=> Pyruvate. L-Cysteine + H2O <=> Hydrogen sulfide + Pyruvate + Ammonia (R00782, EC 4.4.1.13). Catalysed by cysteine-S-conjugate beta-lyase: RF683_09815.
  L-Cystine => Thiocysteine. L-Cystine + H2O <=> Pyruvate + Ammonia + Thiocysteine (R02408, EC 4.4.1.13). Catalysed by cysteine-S-conjugate beta-lyase: RF683_09815.
  O-Phospho-L-serine <=> 3-Phosphonooxypyruvate. O-Phospho-L-serine + 2-Oxoglutarate <=> 3-Phosphonooxypyruvate + L-Glutamate (R04173, EC 2.6.1.52). Catalysed by phosphoserine aminotransferase: serC (RF683_06370).
